phaeogem Pelvetia canaliculata: 8-amino-7-oxononanoate biosynthesis I
Organism: Pelvetia canaliculata
10 reactions and 16 genes.

reaction | equation | compartment | EC | gene rule | PMID
BioC | S-adenosyl-L-methionine + a malonyl-[acp] -> a malonyl-[acp] methyl ester + S-adenosyl-L-homocysteine | cytosol | - | (P_canaliculata_contig141112_5297_1) or (P_canaliculata_contig131183_4041_1) or (P_canaliculata_contig2053_10269_1) | -
3-oxo-glutaryl-[acp] methyl ester synthase | a malonyl-[acp] methyl ester + a malonyl-[acp] + H+ -> a 3-oxoglutaryl-[acp] methyl ester + CO2 + a soluble [acyl-carrier protein] | cytosol | - | P_canaliculata_contig7777_21449_1 | -
3-oxo-glutaryl-[acp] methyl ester reductase | a 3-oxoglutaryl-[acp] methyl ester + NADPH + H+ -> a (3R)-3-hydroxyglutaryl-[acp] methyl ester + NADP+ | cytosol | - | (P_canaliculata_contig6042_19318_1) or (P_canaliculata_contig4589_16958_1) or (P_canaliculata_contig11733_2241_1) | -
RXN-11477 | a (3R)-3-hydroxyglutaryl-[acp] methyl ester -> a (2E)-enoylglutaryl-[acp] methyl ester + H2O | cytosol | - | P_canaliculata_contig41490_16088_1 and P_canaliculata_contig4629_17035_1 | -
RXN-11478 | a (2E)-enoylglutaryl-[acp] methyl ester + NADH + H+ -> a glutaryl-[acp] methyl ester + NAD+ | cytosol | - | P_canaliculata_contig3541_14797_1 | -
RXN-11479 | a glutaryl-[acp] methyl ester + a malonyl-[acp] + H+ -> a 3-oxopimeloyl-[acp] methyl ester + CO2 + a soluble [acyl-carrier protein] | cytosol | - | P_canaliculata_contig7777_21449_1 | -
3-oxo-pimeloyl-[acp] methyl ester reductase | a 3-oxopimeloyl-[acp] methyl ester + NADPH + H+ -> a (3R)-3-hydroxypimeloyl-[acp] methyl ester + NADP+ | cytosol | - | (P_canaliculata_contig6042_19318_1) or (P_canaliculata_contig4589_16958_1) or (P_canaliculata_contig11733_2241_1) | -
RXN-11481 | a (3R)-3-hydroxypimeloyl-[acp] methyl ester -> a (2E)-enoylpimeloyl-[acp] methyl ester + H2O | cytosol | - | P_canaliculata_contig41490_16088_1 and P_canaliculata_contig4629_17035_1 | -
RXN-11482 | a (2E)-enoylpimeloyl-[acp] methyl ester + NADH + H+ -> a pimeloyl-[acp] methyl ester + NAD+ | cytosol | - | P_canaliculata_contig3541_14797_1 | -
RXN-11484 | a pimeloyl-[acp] + L-alanine + H+ -> (8S)-8-amino-7-oxononanoate + CO2 + a soluble [acyl-carrier protein] | cytosol | - | (P_canaliculata_contig413_16033_1) or (P_canaliculata_contig48_17359_1) or (P_canaliculata_contig7594_21200_1) or (P_canaliculata_contig16045_7491_1) or (P_canaliculata_contig10180_268_1 and P_canaliculata_contig121679_2842_1) or (P_canaliculata_contig10180_268_1) or (P_canaliculata_contig10180_268_1 and P_canaliculata_contig121679_2842_1 and P_canaliculata_contig413_16033_1) | -